Hypericibacter-adhaerens (paromita98/RECONSTRUCTION-OF-GENOME-SCALE-METABOLIC-MODEL): biotin-carboxyl carrier protein assembly
Organism: Hypericibacter adhaerens
3 reactions and 5 genes.

1. Acetyl-CoA carbon-dioxide ligase, EC 2.1.3.15
   Acetyl-CoA + carboxybiotin → Malonyl-CoA + BIOT  (cytosol)
   Genes: NZ_CP042582_1_224956_224120 and NZ_CP042582_1_4733786_4732839

2. biotin-carboxyl-carrier-protein:carbon-dioxide ligase (ADP-forming), EC 6.3.4.14
   ATP + H2CO3 + Holo-[carboxylase] → Phosphate + H+ + ADP + Carboxybiotin-carboxyl-carrier protein  (cytosol)
   Genes: NZ_CP042582_1_1609267_1607930 or NZ_CP042582_1_2112442_2114421 or NZ_CP042582_1_742638_741307
   KEGG R04385; MetaNetX MNXR96330

3. Acetyl-CoA:carbon-dioxide ligase (ADP-forming), EC 2.1.3.15
   Acetyl-CoA + Carboxybiotin-carboxyl-carrier protein → Malonyl-CoA + Holo-[carboxylase]  (cytosol)
   Genes: NZ_CP042582_1_224956_224120 and NZ_CP042582_1_4733786_4732839
   KEGG R04386; MetaNetX MNXR95220

Genes: NZ_CP042582_1_224956_224120, NZ_CP042582_1_4733786_4732839, NZ_CP042582_1_1609267_1607930, NZ_CP042582_1_2112442_2114421, NZ_CP042582_1_742638_741307